Arginine and proline metabolism in Halioglobus pacificus RR3 57
Subsystem of EMBL GEMs Halioglobus pacificus RR3 57, a genome-scale metabolic model of Halioglobus pacificus RR3 57. It holds 28 reactions and 28 genes.
The model file names no subsystems; reactions are grouped by the subsystem or pathway that their identifiers have in BiGG, VMH, KEGG or MetaCyc, so a group may be only a fragment of its pathway.

1. Acetylornithine deacetylase, EC 3.5.1.16
   N2-Acetyl-L-ornithine + H2O -> Acetate + Ornithine  (cytosol)
   Genes: WP_075999692.1

2. Ornithine carbamoyltransferase, EC 2.1.3.3
   Carbamoyl phosphate + Ornithine <-> L-Citrulline + H+ + Phosphate  (cytosol)
   Genes: WP_075998854.1

3. Argininosuccinate synthase, EC 6.3.4.5
   L-Aspartate + ATP + L-Citrulline -> AMP + N(omega)-(L-Arginino)succinate + H+ + Diphosphate  (cytosol)
   Genes: WP_076002097.1

4. Argininosuccinate lyase, EC 4.3.2.1
   N(omega)-(L-Arginino)succinate <-> L-Arginine + Fumarate  (cytosol)
   Genes: WP_076000238.1

5. Ornithine Decarboxylase, EC 4.1.1.17
   H+ + Ornithine -> CO2 + Putrescine  (cytosol)
   Genes: WP_076001491.1

6. Putrescine Transaminase, EC 2.6.1.82
   2-Oxoglutarate + Putrescine -> 4-Aminobutanal + L-Glutamate  (cytosol)

7. Aminobutyraldehyde dehydrogenase, EC 1.2.1.3
   4-Aminobutanal + H2O + NAD+ -> 4-Aminobutanoate + 2 H+ + NADH  (cytosol)
   Genes: WP_076000184.1 or WP_076001250.1

8. 4-aminobutyrate transaminase, EC 2.6.1.19
   4-Aminobutanoate + 2-Oxoglutarate -> L-Glutamate + Succinic semialdehyde  (cytosol)
   Genes: WP_075998853.1

9. N-acetylglutamate synthase, EC 2.3.1.1
   Acetyl-CoA + L-Glutamate -> N-Acetyl-L-glutamate + CoA + H+  (cytosol)
   Genes: WP_075999693.1 or WP_076000420.1

10. Acetylglutamate kinase, EC 2.7.2.8
   N-Acetyl-L-glutamate + ATP -> N-Acetyl-L-glutamyl 5-phosphate + ADP  (cytosol)
   Genes: WP_075999798.1

11. N-acetyl-g-glutamyl-phosphate reductase, EC 1.2.1.38
   N-Acetyl-L-glutamate 5-semialdehyde + NADP+ + Phosphate <-> N-Acetyl-L-glutamyl 5-phosphate + H+ + NADPH  (cytosol)
   Genes: WP_075999340.1

12. Acetylornithine transaminase, EC 2.6.1.11
   N2-Acetyl-L-ornithine + 2-Oxoglutarate <-> N-Acetyl-L-glutamate 5-semialdehyde + L-Glutamate  (cytosol)
   Genes: WP_075998853.1

13. Glutamate 5-kinase, EC 2.7.2.11
   ATP + L-Glutamate -> ADP + L-Glutamate 5-phosphate  (cytosol)
   Genes: WP_075998785.1

14. Glutamate-5-semialdehyde dehydrogenase, EC 1.2.1.41
   L-Glutamate 5-phosphate + H+ + NADPH -> L-Glutamate 5-semialdehyde + NADP+ + Phosphate  (cytosol)
   Genes: WP_075998851.1

15. L-glutamate 5-semialdehyde dehydratase (spontaneous)
   L-Glutamate 5-semialdehyde -> 1-Pyrroline-5-carboxylate + H+ + H2O  (cytosol)
   Genes: none (spontaneous)

16. 1-pyrroline-5-carboxylate dehydrogenase, EC 1.5.1.12
   1-Pyrroline-5-carboxylate + 2 H2O + NAD+ -> L-Glutamate + H+ + NADH  (cytosol)
   Genes: WP_076001779.1

17. 2-keto-4-methylthiobutyrate transamination, EC 2.6.1.5, 2.6.1.57
   L-Glutamate + 2-keto-4-methylthiobutyrate -> 2-Oxoglutarate + L-Methionine  (cytosol)
   Genes: WP_075999534.1 or WP_076002264.1

18. Ornithine transaminase, EC 2.6.1.13
   2-Oxoglutarate + Ornithine -> L-Glutamate + L-Glutamate 5-semialdehyde  (cytosol)
   Genes: WP_075998853.1

19. Pyrroline-5-carboxylate reductase, EC 1.5.1.2
   1-Pyrroline-5-carboxylate + 2 H+ + NADPH -> NADP+ + L-Proline  (cytosol)
   Genes: WP_076002200.1

20. Proline dehydrogenase, EC 1.5.99.8
   FAD + L-Proline -> 1-Pyrroline-5-carboxylate + FADH2 + H+  (cytosol)
   Genes: WP_076001779.1

21. Succinate-semialdehyde dehydrogenase (NAD), EC 1.2.1.24
   H2O + NAD+ + Succinic semialdehyde -> 2 H+ + NADH + Succinate  (cytosol)
   Genes: WP_076001075.1

22. Succinate-semialdehyde dehydrogenase (NADP), EC 1.2.1.79
   H2O + NADP+ + Succinic semialdehyde -> 2 H+ + NADPH + Succinate  (cytosol)
   Genes: WP_075998784.1 or WP_076001075.1 or WP_076001331.1

23. Aminopeptidase (pro-gly)
   H2O + L-Prolinylglycine -> Glycine + L-Proline  (cytosol)
   Genes: WP_076000263.1 or WP_076000694.1 or WP_076000854.1

24. Carbamoyl-phosphate synthase (glutamine-hydrolysing), EC 6.3.5.5
   2 ATP + L-Glutamine + H2O + Bicarbonate -> 2 ADP + Carbamoyl phosphate + L-Glutamate + 2 H+ + Phosphate  (cytosol)
   Genes: WP_075998691.1 or WP_075999034.1

25. 5-methylthioribose kinase, EC 2.7.1.100
   5-Methylthio-D-ribose + ATP -> ADP + H+ + 5-Methylthio-5-deoxy-D-ribose 1-phosphate  (cytosol)
   Genes: WP_076002149.1

26. 5-methylthioribose-1-phosphate isomerase, EC 5.3.1.23
   5-Methylthio-5-deoxy-D-ribose 1-phosphate <-> 5-Methylthio-5-deoxy-D-ribulose 1-phosphate  (cytosol)
   Genes: WP_076002149.1 or WP_084179432.1

27. 5-Methylthio-5-deoxy-D-ribulose 1-phosphate dehydratase, EC 4.2.1.109
   5-Methylthio-5-deoxy-D-ribulose 1-phosphate -> H2O + 2,3-diketo-5-methylthio-1-phosphopentane  (cytosol)

28. 2,3-diketo-5-methylthio-1-phosphopentane degradation reaction
   H2O + O2 + 2,3-diketo-5-methylthio-1-phosphopentane -> Formate + 2 H+ + Phosphate + 2-keto-4-methylthiobutyrate  (cytosol)